# LENG9
Organism: Homo sapiens

Predicted complexes listed under this subunit:
D2HGDH, LENG9 [hu.MAP3]
NR3C2, CARNMT1, LENG9 [hu.MAP3]
B4GALT2, ARHGAP4, LENG9 [hu.MAP3]
NR3C2, SARM1, CARNMT1, LENG9 [hu.MAP]
NR3C2, CARNMT1, LENG9, CNTLN [hu.MAP]
NR3C2, ZBTB25, CARNMT1, LENG9 [hu.MAP]
MROH6, PLEKHG7, LENG9, ARHGAP35 [hu.MAP3]
B4GALT2, ARHGAP4, ARAP3, LENG9, ZNF281 [hu.MAP3]
MROH6, PLEKHG7, TOMM5, LENG9, ARHGAP35 [hu.MAP3]
B4GALT2, ARHGAP4, RGL3, ARAP3, LENG9, ZNF281 [hu.MAP3]
MROH6, TRIM32, MTMR1, PLEKHG7, LENG9, ARHGAP35 [hu.MAP3]